# Terpenoid backbone biosynthesis - Mytilus californianus (California mussel)
KEGG pathway mcaf00900
Organism: Mytilus californianus (California mussel) (Eukaryotes > Animals > other Protostomes > Mollusks)
Projected from a reference pathway through KEGG orthologs, so not all of it need apply to this organism.
Class: Metabolism > Metabolism of terpenoids and polyketides

[C5 isoprenoid biosynthesis, mevalonate pathway (module M00095, complete in this genome)]
Step 1: Acetyl-CoA <=> Acetoacetyl-CoA. 2 Acetyl-CoA <=> CoA + Acetoacetyl-CoA (R00238, EC 2.3.1.9). Catalysed by acetyl-CoA C-acetyltransferase: 127726554.
Step 2: Acetoacetyl-CoA + Acetyl-CoA => (S)-3-Hydroxy-3-methylglutaryl-CoA. (S)-3-Hydroxy-3-methylglutaryl-CoA + CoA <=> Acetyl-CoA + H2O + Acetoacetyl-CoA (R01978, EC 2.3.3.10). Catalysed by hydroxymethylglutaryl-CoA synthase: 127702265.
Step 3: (S)-3-Hydroxy-3-methylglutaryl-CoA => (R)-Mevalonate. (R)-Mevalonate + CoA + 2 NADP+ <=> (S)-3-Hydroxy-3-methylglutaryl-CoA + 2 NADPH + 2 H+ (R02082, EC 1.1.1.34). Catalysed by hydroxymethylglutaryl-CoA reductase (NADPH): 127734329.
Step 4: (R)-Mevalonate => (R)-5-Phosphomevalonate. ATP + (R)-Mevalonate <=> ADP + (R)-5-Phosphomevalonate (R02245, EC 2.7.1.36). Catalysed by mevalonate kinase: 127711562.
Step 5: (R)-5-Phosphomevalonate => (R)-5-Diphosphomevalonate. ATP + (R)-5-Phosphomevalonate <=> ADP + (R)-5-Diphosphomevalonate (R03245, EC 2.7.4.2). Catalysed by phosphomevalonate kinase: 127734223.
Step 6: (R)-5-Diphosphomevalonate => Isopentenyl diphosphate. ATP + (R)-5-Diphosphomevalonate <=> ADP + Orthophosphate + Isopentenyl diphosphate + CO2 (R01121, EC 4.1.1.33). Catalysed by diphosphomevalonate decarboxylase: 127702254.
Step 7: Isopentenyl diphosphate <=> Dimethylallyl diphosphate (R01123, EC 5.3.3.2). Catalysed by isopentenyl-diphosphate Delta-isomerase: 127728476.

[C10-C20 isoprenoid biosynthesis, non-plant eukaryotes (module M00367, complete in this genome)]
Step 1: Dimethylallyl diphosphate + Isopentenyl diphosphate => Geranyl diphosphate. Dimethylallyl diphosphate + Isopentenyl diphosphate <=> Diphosphate + Geranyl diphosphate (R01658, EC 2.5.1.1). Catalysed by farnesyl diphosphate synthase: 127706983; geranylgeranyl diphosphate synthase, type III: 127708589.
Step 2: Geranyl diphosphate + Isopentenyl diphosphate => trans,trans-Farnesyl diphosphate. Geranyl diphosphate + Isopentenyl diphosphate <=> Diphosphate + trans,trans-Farnesyl diphosphate (R02003, EC 2.5.1.10). Catalysed by farnesyl diphosphate synthase: 127706983; geranylgeranyl diphosphate synthase, type III: 127708589.
Step 3: trans,trans-Farnesyl diphosphate + Isopentenyl diphosphate => Geranylgeranyl diphosphate. trans,trans-Farnesyl diphosphate + Isopentenyl diphosphate <=> Diphosphate + Geranylgeranyl diphosphate (R02061, EC 2.5.1.29). Catalysed by geranylgeranyl diphosphate synthase, type III: 127708589.

[Further reactions]
- trans,trans-Farnesyl diphosphate => ditrans,polycis-Polyprenyl diphosphate. trans,trans-Farnesyl diphosphate + n Isopentenyl diphosphate <=> ditrans,polycis-Polyprenyl diphosphate + n Diphosphate (R05556, EC 2.5.1.87). Catalysed by ditrans,polycis-polyprenyl diphosphate synthase: 127724011.
- trans,trans-Farnesyl diphosphate => all-trans-Decaprenyl diphosphate. trans,trans-Farnesyl diphosphate + 7 Isopentenyl diphosphate <=> all-trans-Decaprenyl diphosphate + 7 Diphosphate (R09249, EC 2.5.1.91). Catalysed by decaprenyl-diphosphate synthase subunit 1: 127703788; decaprenyl-diphosphate synthase subunit 2: 127725462.
- trans,trans-Farnesyl diphosphate => S-Farnesyl protein. trans,trans-Farnesyl diphosphate + Protein-cysteine <=> S-Farnesyl protein + Diphosphate (R09844, EC 2.5.1.58). Catalysed by protein farnesyltransferase subunit beta: 127698402; protein farnesyltransferase/geranylgeranyltransferase type-1 subunit alpha: 127735614.
- S-Farnesyl protein => Protein C-terminal S-farnesyl-L-cysteine. S-Farnesyl protein + H2O <=> Protein C-terminal S-farnesyl-L-cysteine + Peptide (R09845, EC 3.4.24.84). Catalysed by STE24 endopeptidase: 127725320; intramembrane prenyl-peptidase: 127738829.
- Protein C-terminal S-farnesyl-L-cysteine => Protein C-terminal S-farnesyl-L-cysteine methyl ester. S-Adenosyl-L-methionine + Protein C-terminal S-farnesyl-L-cysteine <=> S-Adenosyl-L-homocysteine + Protein C-terminal S-farnesyl-L-cysteine methyl ester (R04496, EC 2.1.1.100). Catalysed by protein-S-isoprenylcysteine O-methyltransferase: 127720001.

[Modules complete in this genome]
- C10-C20 isoprenoid biosynthesis, non-plant eukaryotes (M00367)
- C5 isoprenoid biosynthesis, mevalonate pathway (M00095)
